Pathway: RNA degradation - Sulfolobus sp. E11-6
KEGG pathway sulo03018
Organism: Sulfolobus sp. E11-6 (Prokaryotes > Archaea > Thermoproteota > Sulfolobus)
Genes are placed on KEGG's reference pathway by orthology. The organism may not use every step.
Class: Genetic Information Processing > Folding, sorting and degradation

[Genes]
GFS33_01935: RNA-binding protein [K07573]
GFS33_13320: RNA-binding protein [K03679]
GFS33_13330: exosome complex protein Rrp42 [K12589]
GFS33_13325: exosome complex exonuclease Rrp41 [K11600]
GFS33_10415: MBL fold metallo-hydrolase [K12574; EC 3.1.-.-]
